A KEGG organism pathway
Organism: Pantoea alfalfae (Prokaryotes > Bacteria > Enterobacteria > Pantoea)
Projected from a reference pathway through KEGG orthologs, so not all of it need apply to this organism.

[Reaction sequence 1 (genes listed for only part of it)]
1. Pyruvate => (R)-2-Methylmalate. Reaction R07399. No gene is listed for this step.
2. (R)-2-Methylmalate <=> 2-Methylmaleate. (R)-2-Methylmalate <=> 2-Methylmaleate + H2O (R03896, EC 4.2.1.35). Catalysed by 3-isopropylmalate/(R)-2-methylmalate dehydratase large subunit: leuC (K6R05_15650); 3-isopropylmalate/(R)-2-methylmalate dehydratase small subunit: leuD (K6R05_15655).
3. 2-Methylmaleate <=> D-erythro-3-Methylmalate. 2-Methylmaleate + H2O <=> D-erythro-3-Methylmalate (R03898, EC 4.2.1.35). Catalysed by 3-isopropylmalate/(R)-2-methylmalate dehydratase large subunit: leuC; 3-isopropylmalate/(R)-2-methylmalate dehydratase small subunit: leuD.
4. D-erythro-3-Methylmalate <=> 2-Oxobutanoate. 2-Oxobutanoate + CO2 + NADH + H+ <=> D-erythro-3-Methylmalate + NAD+ (R00994, EC 1.1.1.85). Catalysed by 3-isopropylmalate dehydrogenase: leuB (K6R05_15645).

[Further reactions]
Pyruvate => (S)-2-Acetolactate. (S)-2-Acetolactate + CO2 <=> 2 Pyruvate (R00226, EC 2.2.1.6). Catalysed by acetolactate synthase I/II/III large subunit: ilvG (K6R05_01015), ilvI (K6R05_15630), alsS (K6R05_20075); acetolactate synthase I/III small subunit: ilvN (K6R05_15625); acetolactate synthase II small subunit: ilvM (K6R05_01020).
(S)-2-Acetolactate => (R)-Acetoin. (S)-2-Acetolactate <=> (R)-Acetoin + CO2 (R02948, EC 4.1.1.5). Catalysed by acetolactate decarboxylase: budA (K6R05_20070).
Itaconate <=> Itaconyl-CoA. ATP + Itaconate + CoA <=> ADP + Orthophosphate + Itaconyl-CoA (R02404, EC 6.2.1.5). Catalysed by succinyl-CoA synthetase alpha subunit: sucD (K6R05_13440); succinyl-CoA synthetase beta subunit: sucC (K6R05_13445).

This pathway is C5-Branched dibasic acid metabolism - Pantoea alfalfae.
KEGG pathway palf00660
Class: Metabolism > Carbohydrate metabolism
